Organism: Commensalibacter papalotli (ex Servin-Garciduenas et al. 2014). Proteins placed by automatic annotation (unreviewed entries).

Sub-pathway: D-xylulose 5-phosphate from L-arabinose (bacterial route)
Step 1 of 3: L-arabinose isomerase (EC 5.3.1.4). Genes: araA (COMX_09561, W7E3R8)
  beta-L-arabinopyranose = L-ribulose [RHEA:14821]
Step 2 of 3: ribulokinase (EC 2.7.1.16). Genes: araB (COMX_09556, W7DS35)
  L-ribulose + ATP = L-ribulose 5-phosphate + ADP + H(+) [RHEA:22072]
  D-ribulose + ATP = D-ribulose 5-phosphate + ADP + H(+) [RHEA:17601]

Pathway: L-arabinose degradation via L-ribulose (carbohydrate degradation) in Commensalibacter papalotli (ex Servin-Garciduenas et al. 2014).
